# Galactose metabolism - Ligilactobacillus saerimneri
KEGG pathway lsw00052
Organism: Ligilactobacillus saerimneri (Prokaryotes > Bacteria > Bacilli > Ligilactobacillus)
Projected from a reference pathway through KEGG orthologs, so not all of it need apply to this organism.
Class: Metabolism > Carbohydrate metabolism

[Reactions]
UDP-alpha-D-galactose <=> UDP-glucose. UDP-glucose <=> UDP-alpha-D-galactose (R00291, EC 5.1.3.2). Catalysed by UDP-glucose 4-epimerase: galE (GTO87_04600), GTO87_06435.
D-Tagatose 6-phosphate <=> D-Tagatose 1,6-bisphosphate. D-Tagatose 6-phosphate + ATP <=> D-Tagatose 1,6-bisphosphate + ADP (R03236, EC 2.7.1.11). Catalysed by 6-phosphofructokinase 1: pfkA (GTO87_04250).
D-Tagatose 6-phosphate <=> D-Tagatose 1,6-bisphosphate. CTP + D-Tagatose 6-phosphate <=> CDP + D-Tagatose 1,6-bisphosphate (R03237, EC 2.7.1.11). Catalysed by 6-phosphofructokinase 1: pfkA.
D-Tagatose 6-phosphate <=> D-Tagatose 1,6-bisphosphate. UTP + D-Tagatose 6-phosphate <=> UDP + D-Tagatose 1,6-bisphosphate (R03238, EC 2.7.1.11). Catalysed by 6-phosphofructokinase 1: pfkA.
D-Tagatose 6-phosphate <=> D-Tagatose 1,6-bisphosphate. ITP + D-Tagatose 6-phosphate <=> IDP + D-Tagatose 1,6-bisphosphate (R03239, EC 2.7.1.11). Catalysed by 6-phosphofructokinase 1: pfkA.
alpha-D-Glucose <=> alpha-D-Glucose 6-phosphate. ATP + alpha-D-Glucose <=> ADP + alpha-D-Glucose 6-phosphate (R01786, EC 2.7.1.2). Catalysed by glucokinase: GTO87_03785.
Sucrose => D-Glucose + D-Fructose. Sucrose + H2O <=> D-Fructose + D-Glucose (R00801, EC 3.2.1.10, 3.2.1.20, 3.2.1.26). Catalysed by oligo-1,6-glucosidase: GTO87_07790; alpha-glucosidase: GTO87_08055; beta-fructofuranosidase: GTO87_00105.
Raffinose => Melibiose. Raffinose + H2O <=> Melibiose + D-Fructose (R02410, EC 3.2.1.26). Catalysed by beta-fructofuranosidase: GTO87_00105.
Stachyose => D-Gal alpha 1->6D-Gal alpha 1->6D-Glucose. Stachyose + H2O <=> D-Gal alpha 1->6D-Gal alpha 1->6D-Glucose + D-Fructose (R03635, EC 3.2.1.26). Catalysed by beta-fructofuranosidase: GTO87_00105.
D-Glucose 1-phosphate <=> UDP-glucose. UTP + D-Glucose 1-phosphate <=> Diphosphate + UDP-glucose (R00289, EC 2.7.7.9). Catalysed by UTP--glucose-1-phosphate uridylyltransferase: galU (GTO87_06610).
D-Glucose 1-phosphate <=> alpha-D-Glucose 6-phosphate (R00959, EC 5.4.2.2). Catalysed by phosphoglucomutase: GTO87_02020.
D-Galactosamine => D-Galactosamine 6-phosphate. D-Galactosamine + Protein N(pi)-phospho-L-histidine <=> D-Galactosamine 6-phosphate + Protein histidine (R08367, EC 2.7.1.-). Catalysed by galactosamine PTS system EIIC component: agaC (GTO87_09140); galactosamine PTS system EIID component: agaD (GTO87_09135).
